Galactose degradation II

Organism: Cannabis sativa subsp. indica
Source: Plant Reactome R-CSK-1119452; GO: beta-D-galactose catabolic process via UDP-galactose, Leloir pathway (GO:0033499)

Inferred computationally, by protein orthology, from the curated rice pathway; names of forms and residue numbers follow that pathway's proteins.

Parent pathway: Carbohydrate metabolism

Steps, following the curated links (steps without a link are placed after those that make their inputs), forming a cycle whose starting point here is arbitrary:

Step 1. UTP--glucose-1-phosphate uridylyltransferase
Inputs: PPi + UDP-Glc
Outputs: G1P + UTP
Takes place in: cytosol
Catalyst: PK17154.1, UTP:glucose-1-phosphate uridylyltransferase activity (EC 2.7.7.9)
Where:
  UDP-Glc = UDP-alpha-D-glucose(2-)
  G1P = alpha-D-glucose 1-phosphate(2-)
Follows, from another pathway: Phosphoglucomutase (in Starch biosynthesis)
Followed by: step 3, step 2
Leads on, in another pathway, to: Phosphoglucomutase (in Starch biosynthesis); Sucrose-phosphate synthase (in Sucrose biosynthesis)

Step 2. UDP-glucose 4-epimerase
Inputs: UDP-Gal
Outputs: UDP-Glc
Takes place in: cytosol
Catalyst: UDP-glucose 4-epimerase, UDP-glucose 4-epimerase activity (EC 5.1.3.2)
Where:
  UDP-Gal = UDP-alpha-D-galactose(2-)
  UDP-glucose 4-epimerase = any of PK14895.1, PK25200.1
Followed by: step 3, step 1, step 4

Step 3. Sucrose synthase
Inputs: Fru + UDP-Glc
Outputs: Suc + UDP
Takes place in: cytosol
Catalyst: sucrose synthase, sucrose synthase activity (EC 2.4.1.13)
Where:
  Fru = D-fructose
  Suc = sucrose
  sucrose synthase = any of Homologues of sucrose synthase (LOC_OS07G42490.1), Homologues of sucrose synthase (LOC_OS04G24430.1)
  Homologues of sucrose synthase (LOC_OS07G42490.1) = any of PK06008.1, PK12497.1
  Homologues of sucrose synthase (LOC_OS04G24430.1) = any of PK17994.1, PK23459.1
Followed by: step 1

Step 4. UDP-glucose 6-dehydrogenase
Inputs: UDP-Glc + H2O + 2 NAD+
Outputs: UDP-GlcA + 2 NADH
Takes place in: cytosol
Catalyst: PK11520.1, UDP-glucose 6-dehydrogenase activity (EC 1.1.1.22)
Where:
  UDP-GlcA = UDP-alpha-D-glucuronate(3-)
Leads on, in another pathway, to: UDP-glucuronate decarboxylase (in UDP-D-xylose biosynthesis)

Step 5. Galactokinase
Inputs: ATP + Gal
Outputs: Gal1P + ADP
Takes place in: cytosol
Catalyst: Homologues of GHMP kinases ATP-binding protein (LOC_OS03G61710.1), galactokinase activity (EC 2.7.1.6)
Where:
  Gal = aldehydo-D-galactose
  Gal1P = alpha-D-galactose 1-phosphate
  Homologues of GHMP kinases ATP-binding protein (LOC_OS03G61710.1) = any of PK07692.1, PK02973.1

Genes (10): PK02973.1, PK06008.1, PK07692.1, PK11520.1, PK12497.1, PK14895.1, PK17154.1, PK17994.1, PK23459.1, PK25200.1